MapMan bin: Cell wall organisation > cutin and suberin > cutin polyester biosynthesis
Species: Arabidopsis thaliana
Database: MapMan bin assignment (MapMan store resource 532)
Identifier: 21.9.5
Parent bin: Cell wall organisation > cutin and suberin
Child terms with annotated genes: Cell wall organisation > cutin and suberin > cutin polyester biosynthesis > lysophospholipase (BDG) (5); Cell wall organisation > cutin and suberin > cutin polyester biosynthesis > cutin synthase (CD) (4); Cell wall organisation > cutin and suberin > cutin polyester biosynthesis > cutin synthase (DCR) (1)

Cell wall organisation > cutin and suberin > cutin polyester biosynthesis > lysophospholipase (BDG) (5):
- AT4G24140 (alpha/beta-Hydrolases superfamily protein)
- AT5G41900 (alpha/beta-Hydrolases superfamily protein)
- AT5G17780 (alpha/beta-Hydrolases superfamily protein)
- BDG1 (alpha/beta-Hydrolases superfamily protein)
- AT5G17720 (alpha/beta-Hydrolases superfamily protein)

Cell wall organisation > cutin and suberin > cutin polyester biosynthesis > cutin synthase (CD) (4):
- AT4G28780 (GDSL-like Lipase/Acylhydrolase superfamily protein)
- AT5G18430 (GDSL-like Lipase/Acylhydrolase superfamily protein)
- AT5G33370 (GDSL-like Lipase/Acylhydrolase superfamily protein)
- LTL1 (Li-tolerant lipase 1)

Cell wall organisation > cutin and suberin > cutin polyester biosynthesis > cutin synthase (DCR) (1):
PEL3
